Fatty acids biosynthesis in Ignavibacteriales bacterium

Genome GCA_015709675.1 (Other_Bacteria); 15 of 15 orthologous groups present.

- AccA, Acetyl-CoA carboxylase alpha subunit (COG0825; EC 6.4.1.2): HRU80_13140 (QOJ29766.1, 316 aa)
- AccB, Biotin carboxyl carrier protein (COG0511): HRU80_13075 (QOJ29755.1, 159 aa), HRU80_16085 (QOJ30307.1, 147 aa)
- AccC, Biotin carboxylase (COG0439; EC 6.3.4.14): HRU80_02710 (QOJ30434.1, 398 aa)
- AccD, Acetyl-CoA carboxylase beta subunit (COG0777; EC 6.4.1.2): HRU80_09685 (QOJ29141.1, 279 aa)
- FabD, Malonyl CoA-acyl carrier protein transacylase (COG0331; EC 2.3.1.39): HRU80_10185 (QOJ29233.1, 304 aa)
- FabH, 3-oxoacyl-[acyl-carrier-protein] synthase III (COG0332; EC 2.3.1.41;EC 2.3.1.180): HRU80_00115 (QOJ27347.1, 329 aa), HRU80_10180 (QOJ29232.1, 332 aa), HRU80_15385 (QOJ30180.1, 364 aa)
- FabG, 3-oxoacyl-[acyl-carrier-protein] reductase (COG1028; EC 1.1.1.100): HRU80_00120 (QOJ27348.1, 247 aa), HRU80_06760 (QOJ28592.1, 263 aa), HRU80_08010 (QOJ28829.1, 281 aa), HRU80_08045 (QOJ28836.1, 252 aa), HRU80_10195 (QOJ29235.1, 246 aa), HRU80_10945 (QOJ29369.1, 233 aa), HRU80_12005 (QOJ29556.1, 245 aa), HRU80_15360 (QOJ30175.1, 249 aa), HRU80_15365 (QOJ30176.1, 252 aa), HRU80_16235 (QOJ30337.1, 233 aa), HRU80_16635 (QOJ30409.1, 272 aa)
- FabA, 3-hydroxymyristoyl/3-hydroxydecanoyl-[acyl carrier protein] dehydratase (COG0764; EC 4.2.1.59): HRU80_06270 (QOJ28499.1, 467 aa)
- FabI, Enoyl-[acyl-carrier-protein] reductase (COG0623; EC 1.3.1.9): HRU80_06395 (QOJ28523.1, 275 aa)
- FabB, 3-oxoacyl-[acyl-carrier-protein] synthase (COG0304; EC 2.3.1.41): HRU80_05205 (QOJ28305.1, 417 aa), HRU80_10205 (QOJ29237.1, 414 aa)
- PaaJ, Acetyl-CoA acetyltransferase (COG0183; EC 2.3.1.9): HRU80_10370 (QOJ29268.1, 392 aa)
- FadB, 3-hydroxyacyl-CoA dehydrogenase (COG1250; EC 1.1.1.35): HRU80_06780 (QOJ28596.1, 311 aa), HRU80_10375 (QOJ30515.1, 280 aa)
- CaiD, Enoyl-CoA hydratase/carnithine racemase (COG1024; EC 4.2.1.17;EC 4.2.1.149): HRU80_08595 (QOJ28935.1, 251 aa), HRU80_12600 (QOJ29669.1, 260 aa)
- CaiA, Acyl-CoA dehydrogenase (COG1960; EC 1.3.99.-): HRU80_06890 (QOJ28617.1, 381 aa), HRU80_10060 (QOJ29209.1, 389 aa), HRU80_10145 (QOJ29225.1, 387 aa)
- AcpP, Acyl carrier protein (COG0236): HRU80_09750 (QOJ29153.1, 78 aa), HRU80_10200 (QOJ29236.1, 78 aa)
